Pathway: Base excision repair - Botrimarina mediterranea
KEGG pathway bmei03410
Organism: Botrimarina mediterranea (Prokaryotes > Bacteria > Planctomycetota > Botrimarina)
Genes are placed on KEGG's reference pathway by orthology. The organism may not use every step.
Class: Genetic Information Processing > Replication and repair

Genes
  pdg_1 (Spa11_15620): Ultraviolet N-glycosylase/AP lyase [K10773; EC 3.2.2.-, 4.2.99.18]
  Spa11_36980: Uracil DNA glycosylase superfamily protein [K10800; EC 3.2.2.-]
  yfhQ (Spa11_13820): putative A/G-specific adenine glycosylase YfhQ [K03575; EC 3.2.2.31]
  mutM (Spa11_42540): Formamidopyrimidine-DNA glycosylase [K10563; EC 3.2.2.23, 4.2.99.18]
  nei1_1 (Spa11_39960): Endonuclease 8 1 [K05522; EC 3.2.2.-, 4.2.99.18]
  nei1_2 (Spa11_40980): Endonuclease 8 1 [K05522; EC 3.2.2.-, 4.2.99.18]
  tag (Spa11_36640): DNA-3-methyladenine glycosylase 1 [K01246; EC 3.2.2.20]
  Spa11_02980: Uracil DNA glycosylase superfamily protein [K21929; EC 3.2.2.27]
  nfo (Spa11_11690): Endonuclease 4 [K01151; EC 3.1.21.2]
  polA (Spa11_18000): DNA polymerase I [K02335; EC 2.7.7.7]
  recJ (Spa11_09890): Single-stranded-DNA-specific exonuclease RecJ [K07462; EC 3.1.-.-]
  ligA (Spa11_38990): DNA ligase [K01972; EC 6.5.1.2]
